MapMan bin: RNA processing > RNA modification > tRNA methylation > TRM6-TRM61 tRNA adenosine-methyltransferase complex > component TRM6
Species: Lotus japonicus
Database: MapMan bin assignment (PLAZA 5.0)
Identifier: 16.5.7.1.2
Parent bin: RNA processing > RNA modification > tRNA methylation > TRM6-TRM61 tRNA adenosine-methyltransferase complex

Genes assigned to this bin (2):
- Lj5g0025890
- Lj5g0016888
